Methylglyoxal degradation in Marinobacter profundi

Class: Secondary metabolite metabolism. Proteins placed by automatic annotation (unreviewed entries).

Sub-pathway: (R)-lactate from methylglyoxal
Step 2 of 2: hydroxyacylglutathione hydrolase (EC 3.1.2.6). Genes: gloB (CLH61_03280, A0A2G1UNN8)
  an S-(2-hydroxyacyl)glutathione + H2O = a 2-hydroxy carboxylate + glutathione + H(+) [RHEA:21864]

Not placed at a step:
Other members. Genes: gloA (CLH61_07575, A0A2G1UND1)
